One subsystem of EMBL GEMs Gracilibacillus kekensis CGMCC 1 10681, a genome-scale metabolic model of Gracilibacillus kekensis CGMCC 1 10681: 18 reactions and 13 genes.
The model file names no subsystems; reactions are grouped by the subsystem or pathway that their identifiers have in BiGG, VMH, KEGG or MetaCyc, so a group may be only a fragment of its pathway.

1. Homoserine O trans acetylase, EC 2.3.1.31
   Acetyl-CoA + L-Homoserine <-> CoA + O Acetyl L homoserine  (cytosol)
   Genes: WP_084543527.1

2. O acetylhomoserine  thiol  lyase, EC 2.5.1.49
   Hydrogen sulfide + O Acetyl L homoserine -> Acetate + H+ + L-Homocysteine  (cytosol)
   Genes: WP_073201040.1 or WP_073202313.1 or WP_084543527.1

3. Methionine synthase, EC 2.1.1.13
   5-Methyltetrahydrofolate + L-Homocysteine -> H+ + L-Methionine + 5,6,7,8-Tetrahydrofolate  (cytosol)
   Genes: WP_073199808.1 or WP_073201625.1

4. Methionine adenosyltransferase, EC 2.5.1.6
   ATP + H2O + L-Methionine -> S-Adenosyl-L-methionine + Phosphate + Diphosphate  (cytosol)
   Genes: WP_073200786.1

5. Cytosine 5 methyltransferase, EC 2.1.1.37
   S-Adenosyl-L-methionine + Cytosine <-> S-Adenosyl-L-homocysteine + H+ + 5-Methylcytosine  (cytosol)

6. S-adenosylhomocysteine nucleosidase, EC 3.2.2.9
   S-Adenosyl-L-homocysteine + H2O -> Adenine + S-Ribosyl-L-homocysteine  (cytosol)
   Genes: WP_073201592.1

7. S-ribosylhomocysteine cleavage enzyme, EC 4.4.1.21
   S-Ribosyl-L-homocysteine -> 4,5-dihydroxy-2,3-pentanedione + L-Homocysteine  (cytosol)
   Genes: WP_073198977.1

8. 4,5-dihydroxy-2,3-pentanedione cyclization (spontaneous)
   4,5-dihydroxy-2,3-pentanedione -> H2O + 4-hydroxy-5-methyl-3(2H)-furanone  (cytosol)
   Genes: none (spontaneous)

9. METS, EC 2.1.1.13
   5-Methyltetrahydrofolate + L-Homocysteine -> L-Methionine + 5,6,7,8-Tetrahydrofolate  (cytosol)
   Genes: WP_073201625.1

10. Methionine g lyase, EC 4.4.1.11
   H2O + L-Methionine -> 2-Oxobutanoate + Ammonium + Methanethiol  (cytosol)
   Genes: WP_073201952.1 or WP_073202313.1

11. Metb1, EC 2.5.1.48
   L-Cysteine + O Acetyl L homoserine -> Acetate + L-Cystathionine + H+  (cytosol)
   Genes: WP_073202313.1

12. Cystathionine g lyase, EC 4.4.1.1
   L-Cystathionine + H2O -> 2-Oxobutanoate + L-Cysteine + Ammonium  (cytosol)
   Genes: WP_073198932.1

13. O-succinylhomoserine lyase (L-cysteine), EC 2.5.1.48
   L-Cysteine + O-Succinyl-L-homoserine -> L-Cystathionine + H+ + Succinate  (cytosol)
   Genes: WP_073201040.1 or WP_073202313.1

14. Cystathionine b-lyase, EC 4.4.1.8
   L-Cystathionine + H2O -> L-Homocysteine + Ammonium + Pyruvate  (cytosol)
   Genes: WP_073198932.1 or WP_073200835.1 or WP_073201040.1

15. Homoserine O-succinyltransferase, EC 2.3.1.46
   L-Homoserine + Succinyl-CoA -> CoA + O-Succinyl-L-homoserine  (cytosol)
   Genes: WP_073202863.1

16. O succinylhomoserine lyase  H2S, EC 2.5.1.-, 2.5.1.48
   Hydrogen sulfide + O-Succinyl-L-homoserine -> L-Homocysteine + Succinate  (cytosol)
   Genes: WP_073203276.1

17. O-succinylhomoserine lyase (H2S), EC 2.5.1.48
   Hydrogen sulfide + O-Succinyl-L-homoserine -> H+ + L-Homocysteine + Succinate  (cytosol)
   Genes: WP_073202313.1 or WP_084543527.1

18. O succinylhomoserine lyase  elimination   reversible, EC 4.2.99.9
   H2O + O-Succinyl-L-homoserine -> 2-Oxobutanoate + H+ + Ammonium + Succinate  (cytosol)
   Genes: WP_073202313.1 or WP_073203276.1

Subsystem: Methionine Metabolism